Caffeine metabolism - Fusarium pseudograminearum
KEGG pathway fpu00232
Organism: Fusarium pseudograminearum (Eukaryotes > Fungi > Ascomycetes > Sordariomycetes)
Derived from the reference map by orthology, which does not show that the pathway is active here.
Class: Metabolism > Biosynthesis of other secondary metabolites

## Reactions
- 1-Methylxanthine => 1-Methyluric acid. 1-Methylxanthine + H2O + Oxygen <=> 1-Methyluric acid + Hydrogen peroxide (R07942, EC 1.17.3.2). Catalysed by xanthine dehydrogenase/oxidase: FPSE_00773.
- 1,3,7-Trimethyluric acid => 3,6,8-Trimethylallantoin. 1,3,7-Trimethyluric acid + Oxygen + 2 H2O <=> 3,6,8-Trimethylallantoin + CO2 + Hydrogen peroxide (R07981, EC 1.7.3.3). Catalysed by urate oxidase: FPSE_00146.
- 1,7-Dimethylxanthine => 1,7-Dimethyluric acid. 1,7-Dimethylxanthine + Oxygen + H2O <=> 1,7-Dimethyluric acid + Hydrogen peroxide (R07977, EC 1.17.3.2). Catalysed by xanthine dehydrogenase/oxidase: FPSE_00773.
- Theobromine => 3,7-Dimethyluric acid. Theobromine + H2O + Oxygen <=> 3,7-Dimethyluric acid + Hydrogen peroxide (R07978, EC 1.17.3.2). Catalysed by xanthine dehydrogenase/oxidase: FPSE_00773.
- 7-Methylxanthine => 7-Methyluric acid. 7-Methylxanthine + Oxygen + H2O <=> 7-Methyluric acid + Hydrogen peroxide (R07979, EC 1.17.3.2). Catalysed by xanthine dehydrogenase/oxidase: FPSE_00773.
